Protein pupylation in Janibacter limosus

Class: Protein modification. Proteins placed by automatic annotation (unreviewed entries).

Other members. Genes: pafA (EXU32_07225, A0A4P6MRB8)
